Pathway: Nucleocytoplasmic transport - Arvicola amphibius (Eurasian water vole)
KEGG pathway aamp03013
Organism: Arvicola amphibius (Eurasian water vole) (Eukaryotes > Animals > Mammals > Rodents)
Genes are placed on KEGG's reference pathway by orthology. The organism may not use every step.
Class: Genetic Information Processing > Translation

Genes
  119807499: elongation factor 1-alpha [K03231]
  Eef1a1 (119810406): elongation factor 1-alpha [K03231]
  Eef1a2 (119814252): elongation factor 1-alpha [K03231]
  119815483: LOW QUALITY PROTEIN: sentrin-specific protease 2-like [K03345; EC 3.4.22.68]
  Senp2 (119825034): sentrin-specific protease 2 isoform X1 [K03345; EC 3.4.22.68]
  119825949: sentrin-specific protease 2-like [K03345; EC 3.4.22.68]
  119826849: sentrin-specific protease 2-like [K03345; EC 3.4.22.68]
  119826877: sentrin-specific protease 2-like [K03345; EC 3.4.22.68]
  Nmd3 (119826597): 60S ribosomal export protein NMD3 [K07562]
  119819391: LOW QUALITY PROTEIN: GTP-binding nuclear protein Ran-like [K07936]
  Ran (119824746): GTP-binding nuclear protein Ran [K07936]
  119826773: GTP-binding nuclear protein Ran-like [K07936]
  Tpr (119827428): nucleoprotein TPR [K09291]
  Ube2i (119811832): SUMO-conjugating enzyme UBC9 [K10577]
  119800377: small ubiquitin-related modifier 2-like isoform X1 [K12160]
  Sumo1 (119803993): small ubiquitin-related modifier 1 [K12160]
  119810318: LOW QUALITY PROTEIN: small ubiquitin-related modifier 1-like [K12160]
  119811730: small ubiquitin-related modifier 2-like isoform X1 [K12160]
  Sumo2 (119813199): small ubiquitin-related modifier 2 [K12160]
  119815489: small ubiquitin-related modifier 2-like isoform X1 [K12160]
  119816440: small ubiquitin-related modifier 2-like [K12160]
  119819471: small ubiquitin-related modifier 2-like isoform X1 [K12160]
  119821182: small ubiquitin-related modifier 2-like isoform X1 [K12160]
  119821572: small ubiquitin-related modifier 1-like isoform X1 [K12160]
  119822813: small ubiquitin-related modifier 2-like [K12160]
  119823290: small ubiquitin-related modifier 2-like [K12160]
  119823411: small ubiquitin-related modifier 2-like isoform X2 [K12160]
  Sumo3 (119823827): small ubiquitin-related modifier 3 [K12160]
  119827990: small ubiquitin-related modifier 2-like isoform X1 [K12160]
  Ranbp2 (119822270): E3 SUMO-protein ligase RanBP2 [K12172; EC 2.3.2.-]
  Ddx39b (119822482): ATP-dependent RNA helicase UAP56/SUB2 [K12812; EC 5.6.2.7]
  Acin1 (119800513): apoptotic chromatin condensation inducer in the nucleus [K12875]
  Rbm8a (119801017): RNA-binding protein 8A [K12876]
  119800701: protein mago nashi [K12877]
  Magohb (119807069): protein mago nashi [K12877]
  119810293: protein mago nashi [K12877]
  Magoh (119817943): protein mago nashi [K12877]
  Thoc1 (119814024): THO complex subunit 1 [K12878]
  Thoc2 (119804615): THO complex subunit 2 [K12879]
  119811481: THO complex subunit 2 [K12879]
  Thoc3 (119816600): THO complex subunit 3 [K12880]
  Alyref (119812941): THO complex subunit 4 [K12881]
  Ncbp1 (119826127): nuclear cap-binding protein subunit 1 [K12882]
  119806357: nuclear cap-binding protein subunit 2 [K12883]
  Ncbp2 (119824570): nuclear cap-binding protein subunit 2 [K12883]
  Pnn (119819598): pinin [K13114]
  Snupn (119810620): snurportin-1 [K13151]
  Srrm1 (119816360): serine/arginine repetitive matrix protein 1 [K13171]
  Thoc5 (119826917): THO complex subunit 5 [K13174]
  Thoc6 (119811897): THO complex subunit 6 [K13175]
  Thoc7 (119827475): THO complex subunit 7 [K13176]
  Sec13 (119807810): protein transport protein SEC13 [K14004]
  Nxf5 (119804360): nuclear RNA export factor 5 [K14284]
  Nxf3 (119804397): nuclear RNA export factor 3 [K14284]
  119805371: LOW QUALITY PROTEIN: nuclear RNA export factor 2-like [K14284]
  Nxf1 (119809909): nuclear RNA export factor 1 isoform X1 [K14284]
  Nxt2 (119804382): NTF2-related export protein 2 [K14285]
  Nxt1 (119815886): NTF2-related export protein 1 [K14285]
  Xpot (119803273): exportin-T [K14288]
  Xpo5 (119822289): exportin-5 isoform X1 [K14289]
  Xpo1 (119814368): exportin-1 isoform X1 [K14290]
  Phax (119814992): phosphorylated adapter RNA export protein [K14291]
  Kpnb1 (119812308): importin subunit beta-1 [K14293]
  Pym1 (119806948): partner of Y14 and mago [K14294]
  119807538: nuclear pore complex protein Nup50 [K14295]
  Nup50 (119823387): nuclear pore complex protein Nup50 [K14295]
  Nup153 (119816924): LOW QUALITY PROTEIN: nuclear pore complex protein Nup153 [K14296]
  Nup98 (119811265): nuclear pore complex protein Nup98-Nup96 isoform X1 [K14297]
  Rae1 (119815443): mRNA export factor [K14298]
  Seh1l (119814161): nucleoporin SEH1 [K14299]
  Nup133 (119802341): nuclear pore complex protein Nup133 [K14300]
  Nup107 (119803671): nuclear pore complex protein Nup107 [K14301]
  Nup37 (119803593): nucleoporin Nup37 [K14302]
  Nup160 (119815434): nuclear pore complex protein Nup160 [K14303]
  Nup85 (119813468): nuclear pore complex protein Nup85 [K14304]
  Nup43 (119820356): nucleoporin Nup43 [K14305]
  Nup62 (119803104): nuclear pore complex protein Nup62 [K14306]
  Nup58 (119800150): nucleoporin p58/p45 [K14307]
  Nup54 (119815019): nuclear pore complex protein Nup54 [K14308]
  Nup93 (119802285): nuclear pore complex protein Nup93 [K14309]
  Nup205 (119807414): LOW QUALITY PROTEIN: nuclear pore complex protein Nup205 [K14310]
  Nup188 (119819532): nuclear pore complex protein Nup188 [K14311]
  Nup155 (119808931): nuclear pore complex protein Nup155 [K14312]
  Nup35 (119819299): nuclear pore complex protein Nup53 [K14313]
  Nup210l (119800882): nuclear pore complex protein Nup210 [K14314]
  Nup210 (119808301): nuclear pore complex protein Nup210 [K14314]
  Ndc1 (119817580): nucleoporin NDC1 [K14315]
  Pom121l2 (119816089): nuclear pore complex protein Nup121 [K14316]
  Pom121c (119825062): nuclear pore complex protein Nup121 [K14316]
  Nup214 (119818667): nuclear pore complex protein Nup214 [K14317]
  Nup88 (119812800): nuclear pore complex protein Nup88 [K14318]
  Rangap1 (119823975): Ran GTPase-activating protein 1 [K14319]
  Aaas (119823548): aladin [K14320]
  Nup42 (119807766): nucleoporin-like protein 2 [K14321]
  Casc3 (119813188): protein CASC3 [K14323]
  Sap18 (119800061): histone deacetylase complex subunit SAP18 [K14324]
  Rnps1 (119813129): RNA-binding protein with serine-rich domain 1 [K14325]
  Upf1 (119811108): regulator of nonsense transcripts 1 [K14326; EC 5.6.2.5, 5.6.2.3]
  Upf2 (119817007): regulator of nonsense transcripts 2 [K14327]
  Upf3b (119804820): regulator of nonsense transcripts 3 [K14328]
  Upf3a (119811648): regulator of nonsense transcripts 3 [K14328]
  Kpna6 (119817313): importin subunit alpha-7 [K15042]
  Kpna5 (119821132): importin subunit alpha-6 isoform X1 [K15042]
  Kpna2 (119812789): importin subunit alpha-1 [K15043]
  Kpna7 (119824374): importin subunit alpha-8 [K15043]
  Tnpo3 (119806349): transportin-3 isoform X1 [K15436]
  Cse1l (119814542): exportin-2 [K18423]
  Xpo7 (119799982): exportin-7 [K18460]
  119801681: ATP-dependent RNA helicase DDX19A [K18655; EC 5.6.2.7]
  Gle1 (119819751): nucleoporin GLE1 [K18723]
  Tnpo2 (119801855): transportin-2 [K18727]
  Tnpo1 (119809138): transportin-1 [K18752]
  Ipo8 (119806811): importin-8 [K18755]
  Ipo4 (119799942): importin-4 [K20221]
  Ipo5 (119800098): importin-5 [K20222]
  Ipo7 (119813679): importin-7 [K20223]
  Ipo9 (119827617): importin-9 [K20224]
  Tmem33 (119819600): transmembrane protein 33 isoform X1 [K20724]
  Kpna3 (119800223): importin subunit alpha-4/3 [K23583]
  Kpna4 (119826144): importin subunit alpha-4/3 [K23583]
  Kpna1 (119825074): importin subunit alpha-5 [K23940]
  Ahctf1 (119827983): protein ELYS [K25129]
  Ipo11 (119810474): importin-11 [K25201]
  Xpo4 (119800091): exportin-4 [K25203]
  Xpo6 (119812636): exportin-6 [K25204]
